# Carbon fixation pathways in prokaryotes - Ottowia oryzae
KEGG pathway otk00720
Organism: Ottowia oryzae (Prokaryotes > Bacteria > Betaproteobacteria > Ottowia)
The steps and any description are KEGG's general ones. This genome's genes are matched to them by orthology.
Class: Metabolism > Energy metabolism

[Reductive citrate cycle (Arnon-Buchanan cycle) (module M00173, partly present)]
Step 1: Acetyl-CoA => Pyruvate. Reaction R01196 or R10866. No gene is listed for this step.
Step 2: Pyruvate => Phosphoenolpyruvate. ATP + Pyruvate + H2O <=> AMP + Phosphoenolpyruvate + Orthophosphate (R00199, EC 2.7.9.2). Catalysed by pyruvate, water dikinase: C6570_14595.
Step 3: Phosphoenolpyruvate => Oxaloacetate. Orthophosphate + Oxaloacetate <=> H2O + Phosphoenolpyruvate + CO2 (R00345, EC 4.1.1.31). Catalysed by phosphoenolpyruvate carboxylase: C6570_12930.
Step 4: Oxaloacetate => (S)-Malate. (S)-Malate + NAD+ <=> Oxaloacetate + NADH + H+ (R00342, EC 1.1.1.37). Catalysed by malate dehydrogenase: C6570_08485.
Step 5: (S)-Malate <=> Fumarate. (S)-Malate <=> Fumarate + H2O (R01082, EC 4.2.1.2). Catalysed by fumarate hydratase, class I: C6570_08905; fumarate hydratase, class II: fumC (C6570_08915).
Step 6: Fumarate <=> Succinate. Quinone + Succinate <=> Hydroquinone + Fumarate (R02164, EC 1.3.5.1). Catalysed by succinate dehydrogenase flavoprotein subunit: C6570_08465; succinate dehydrogenase iron-sulfur subunit: sdhB (C6570_08460); succinate dehydrogenase cytochrome b subunit: sdhC (C6570_08475); succinate dehydrogenase membrane anchor subunit: sdhD (C6570_08470).
Step 7: Succinate => Succinyl-CoA. ATP + Succinate + CoA <=> ADP + Orthophosphate + Succinyl-CoA (R00405, EC 6.2.1.5). Catalysed by succinyl-CoA synthetase alpha subunit: C6570_03705; succinyl-CoA synthetase beta subunit: C6570_03700.
Step 8: Succinyl-CoA => 2-Oxoglutarate. Reaction R01197. No gene is listed for this step.
Step 9: 2-Oxoglutarate => Isocitrate. Isocitrate + NADP+ <=> 2-Oxoglutarate + CO2 + NADPH + H+ (R00267, EC 1.1.1.42). Catalysed by isocitrate dehydrogenase: C6570_16105, C6570_16135.
Step 10: Isocitrate => cis-Aconitate. Isocitrate <=> cis-Aconitate + H2O (R01900, EC 4.2.1.3). Catalysed by aconitate hydratase 2 / 2-methylisocitrate dehydratase: acnB (C6570_08500); aconitate hydratase A / 2-methylisocitrate dehydratase: acnA (C6570_14120).
Step 11: cis-Aconitate => Citrate. Citrate <=> cis-Aconitate + H2O (R01325, EC 4.2.1.3). Catalysed by aconitate hydratase 2 / 2-methylisocitrate dehydratase: acnB; aconitate hydratase A / 2-methylisocitrate dehydratase: acnA.
Step 12: Citrate => (3S)-Citryl-CoA. Reaction R01322. No gene is listed for this step.
Step 13: (3S)-Citryl-CoA => Oxaloacetate + Acetyl-CoA. Reaction R00354. No gene is listed for this step.

[Further reactions]
  Acetyl-CoA => Malonyl-CoA. ATP + Acetyl-CoA + HCO3- <=> ADP + Orthophosphate + Malonyl-CoA (R00742, EC 6.4.1.2). Catalysed by acetyl-CoA carboxylase, biotin carboxylase subunit: accC (C6570_06715); acetyl-CoA carboxylase carboxyl transferase subunit alpha: C6570_14670; acetyl-CoA carboxylase carboxyl transferase subunit beta: C6570_13195; acetyl-CoA carboxylase biotin carboxyl carrier protein: C6570_06710.
  (R)-Methylmalonyl-CoA <=> Succinyl-CoA (R00833, EC 5.4.99.2). Catalysed by methylmalonyl-CoA mutase: C6570_09900.
  3-Methylfumaryl-CoA => (3S)-Citramalyl-CoA. 3-Methylfumaryl-CoA + H2O <=> (3S)-Citramalyl-CoA (R09282, EC 4.2.1.153). Catalysed by 3-methylfumaryl-CoA hydratase: C6570_10715.
  Acetoacetyl-CoA => Acetyl-CoA. 2 Acetyl-CoA <=> CoA + Acetoacetyl-CoA (R00238, EC 2.3.1.9). Catalysed by acetyl-CoA C-acetyltransferase: C6570_01010, C6570_04310, C6570_10110, C6570_10385.
  10-Formyltetrahydrofolate => 5,10-Methenyltetrahydrofolate. 5,10-Methenyltetrahydrofolate + H2O <=> 10-Formyltetrahydrofolate + H+ (R01655, EC 3.5.4.9). Catalysed by methylenetetrahydrofolate dehydrogenase (NADP+) / methenyltetrahydrofolate cyclohydrolase: C6570_11175.
  5,10-Methenyltetrahydrofolate => 5,10-Methylenetetrahydrofolate. 5,10-Methylenetetrahydrofolate + NADP+ <=> 5,10-Methenyltetrahydrofolate + NADPH (R01220, EC 1.5.1.5). Catalysed by methylenetetrahydrofolate dehydrogenase (NADP+) / methenyltetrahydrofolate cyclohydrolase: C6570_11175.
  5,10-Methylenetetrahydrofolate => 5-Methyltetrahydrofolate. 5-Methyltetrahydrofolate + NAD+ <=> 5,10-Methylenetetrahydrofolate + NADH + H+ (R07168, EC 1.5.1.54). Catalysed by methylenetetrahydrofolate reductase (NADH): metF (C6570_00465).
  Acetate => Acetyl-CoA. ATP + Acetate + CoA <=> AMP + Diphosphate + Acetyl-CoA (R00235, EC 6.2.1.1). Catalysed by acetyl-CoA synthetase: acs (C6570_08935), C6570_13255.
